Target: Frem2
Organism: Mus musculus (translated from human by orthology)
Evidence: text mining, prediction, high-throughput screens or automatic expansion of pathway diagrams; not curated as such by hand
Identifier: Q6NVD0
Protein name: FRAS1-related extracellular matrix protein 2

Text-mined or predicted regulation:
1. Transcription factors without a cited paper, each regulates transcription of Frem2: Batf, Bcl11a, Cebpb, Nfkb1, Spi1 [ENCODE-distal]; Ctcf, Egr1, Foxa1, Gata2, Gata3, Mitf, Stat1 [PAZAR, DoRothEA confidence D]; Esr1 [ENCODE-proximal, PAZAR, DoRothEA confidence D]; Prdm14 [HOCOMOCO, PAZAR, DoRothEA confidence C]; Zfp217 [ReMap, DoRothEA confidence D]